Organism: Oenococcus oeni PSU-1. Proteins placed by automatic annotation (unreviewed entries).

Sub-pathway: N(2)-formyl-N(1)-(5-phospho-D-ribosyl)glycinamide from N(1)-(5-phospho-D-ribosyl)glycinamide (10-formyl THF route)
Step 1 of 1: phosphoribosylglycinamide formyltransferase 1 (EC 2.1.2.2). Genes: purN (OEOE_1130, Q04EU5)
  N(1)-(5-phospho-beta-D-ribosyl)glycinamide + (6R)-10-formyltetrahydrofolate = N(2)-formyl-N(1)-(5-phospho-beta-D-ribosyl)glycinamide + (6S)-5,6,7,8-tetrahydrofolate + H(+) [RHEA:15053]

Sub-pathway: 5-amino-1-(5-phospho-D-ribosyl)imidazole from N(2)-formyl-N(1)-(5-phospho-D-ribosyl)glycinamide
Step 1 of 2: phosphoribosylformylglycinamidine synthase (EC 6.3.5.3). Genes: purS (OEOE_1135, Q04EU1), purL (OEOE_1133, Q04EU3)
  N(2)-formyl-N(1)-(5-phospho-beta-D-ribosyl)glycinamide + L-glutamine + ATP + H2O = 2-formamido-N(1)-(5-O-phospho-beta-D-ribosyl)acetamidine + L-glutamate + ADP + phosphate + H(+) [RHEA:17129]
Step 1 of 2: phosphoribosylformylglycinamidine synthase (EC 6.3.5.3); glutaminase (EC 3.5.1.2). Genes: purQ (OEOE_1134, Q04EU2)
  N(2)-formyl-N(1)-(5-phospho-beta-D-ribosyl)glycinamide + L-glutamine + ATP + H2O = 2-formamido-N(1)-(5-O-phospho-beta-D-ribosyl)acetamidine + L-glutamate + ADP + phosphate + H(+) [RHEA:17129]
  L-glutamine + H2O = L-glutamate + NH4(+) [RHEA:15889]
Step 2 of 2: phosphoribosylformylglycinamidine cyclo-ligase (EC 6.3.3.1). Genes: purM (OEOE_1131, Q04EU4)
  2-formamido-N(1)-(5-O-phospho-beta-D-ribosyl)acetamidine + ATP = 5-amino-1-(5-phospho-beta-D-ribosyl)imidazole + ADP + phosphate + H(+) [RHEA:23032]

Sub-pathway: 5-amino-1-(5-phospho-D-ribosyl)imidazole-4-carboxylate from 5-amino-1-(5-phospho-D-ribosyl)imidazole (N5-CAIR route)
Step 1 of 2: 5-(carboxyamino)imidazole ribonucleotide synthase (EC 6.3.4.18). Genes: purK (OEOE_1137, Q04ET9)
  5-amino-1-(5-phospho-beta-D-ribosyl)imidazole + hydrogencarbonate + ATP = 5-carboxyamino-1-(5-phospho-D-ribosyl)imidazole + ADP + phosphate + 2 H(+) [RHEA:19317]
Step 2 of 2: 5-(carboxyamino)imidazole ribonucleotide mutase (EC 5.4.99.18). Genes: purE (OEOE_1138, Q04ET8)
  5-carboxyamino-1-(5-phospho-D-ribosyl)imidazole + H(+) = 5-amino-1-(5-phospho-D-ribosyl)imidazole-4-carboxylate [RHEA:13193]

Sub-pathway: 5-amino-1-(5-phospho-D-ribosyl)imidazole-4-carboxamide from 5-amino-1-(5-phospho-D-ribosyl)imidazole-4-carboxylate
Step 2 of 2: adenylosuccinate lyase (EC 4.3.2.2). Genes: OEOE_1125 (Q04EU9)
  (2S)-2-[5-amino-1-(5-phospho-beta-D-ribosyl)imidazole-4-carboxamido]succinate = 5-amino-1-(5-phospho-beta-D-ribosyl)imidazole-4-carboxamide + fumarate [RHEA:23920]
  N(6)-(1,2-dicarboxyethyl)-AMP = fumarate + AMP [RHEA:16853]

Pathway: IMP biosynthesis via de novo pathway (purine metabolism) in Oenococcus oeni PSU-1.
